One subsystem of EMBL GEMs Luteibacter yeojuensis SU11, a genome-scale metabolic model of Luteibacter yeojuensis SU11: 161 reactions and 22 genes.
The model file names no subsystems; reactions are grouped by the subsystem or pathway that their identifiers have in BiGG, VMH, KEGG or MetaCyc, so a group may be only a fragment of its pathway.

1. 2-acyl-glycerophospho-ethanolamine acyltransferase (n-C12:0)
   2-Acyl-sn-glycero-3-phosphoethanolamine (n-C12:0) + ATP + Dodecanoate (n-C12:0) -> AMP + Phosphatidylethanolamine (didodecanoyl, n-C12:0) + Diphosphate  (cytosol)
   Genes: WP_045829104.1

2. 2-acyl-glycerophospho-ethanolamine acyltransferase (n-C14:0)
   2-Acyl-sn-glycero-3-phosphoethanolamine (n-C14:0) + ATP + Tetradecanoate (n-C14:0) -> AMP + Phosphatidylethanolamine (ditetradecanoyl, n-C14:0) + Diphosphate  (cytosol)
   Genes: WP_045829104.1

3. 2-acyl-glycerophospho-ethanolamine acyltransferase (n-C14:1)
   2-Acyl-sn-glycero-3-phosphoethanolamine (n-C14:1) + ATP + Tetradecenoate (n-C14:1) -> AMP + Phosphatidylethanolamine (ditetradec-7-enoyl, n-C14:1) + Diphosphate  (cytosol)
   Genes: WP_045829104.1

4. 2-acyl-glycerophospho-ethanolamine acyltransferase (n-C16:1)
   2-Acyl-sn-glycero-3-phosphoethanolamine (n-C16:1) + ATP + Hexadecenoate (n-C16:1) -> AMP + Phosphatidylethanolamine (dihexadec-9enoyl, n-C16:1) + Diphosphate  (cytosol)
   Genes: WP_045829104.1

5. 2-acyl-glycerophospho-ethanolamine acyltransferase (n-C18:1)
   2-Acyl-sn-glycero-3-phosphoethanolamine (n-C18:1) + ATP + Octadecenoate (n-C18:1) -> AMP + Phosphatidylethanolamine (dioctadec-11-enoyl, n-C18:1) + Diphosphate  (cytosol)
   Genes: WP_045829104.1

6. 2-acyl-glycerophospho-glycerol acyltransferase (n-C12:0)
   2-Acyl-sn-glycero-3-phosphoglycerol (n-C12:0) + ATP + Dodecanoate (n-C12:0) -> AMP + Phosphatidylglycerol (didodecanoyl, n-C12:0) + Diphosphate  (cytosol)
   Genes: WP_045829104.1

7. 2-acyl-glycerophospho-glycerol acyltransferase (n-C14:0)
   2-Acyl-sn-glycero-3-phosphoglycerol (n-C14:0) + ATP + Tetradecanoate (n-C14:0) -> AMP + Phosphatidylglycerol (ditetradecanoyl, n-C14:0) + Diphosphate  (cytosol)
   Genes: WP_045829104.1

8. 2-acyl-glycerophospho-glycerol acyltransferase (n-C14:1)
   2-Acyl-sn-glycero-3-phosphoglycerol (n-C14:1) + ATP + Tetradecenoate (n-C14:1) -> AMP + Phosphatidylglycerol (ditetradec-7-enoyl, n-C14:1) + Diphosphate  (cytosol)
   Genes: WP_045829104.1

9. 2-acyl-glycerophospho-glycerol acyltransferase (n-C16:1)
   2-Acyl-sn-glycero-3-phosphoglycerol (n-C16:1) + ATP + Hexadecenoate (n-C16:1) -> AMP + Phosphatidylglycerol (dihexadec-9-enoyl, n-C16:1) + Diphosphate  (cytosol)
   Genes: WP_045829104.1

10. 2-acyl-glycerophospho-glycerol acyltransferase (n-C18:1)
   2-Acyl-sn-glycero-3-phosphoglycerol (n-C18:1) + ATP + Octadecenoate (n-C18:1) -> AMP + Phosphatidylglycerol (dioctadec-11-enoyl, n-C18:1) + Diphosphate  (cytosol)
   Genes: WP_045829104.1

11. Lysophospholipase L2 (2-acylglycerophosphoethanolamine, n-C16:0), EC 3.1.1.5
   2-Acyl-sn-glycero-3-phosphoethanolamine (n-C16:0) + H2O -> Sn-Glycero-3-phosphoethanolamine + H+ + Hexadecanoate (n-C16:0)  (cytosol)
   Genes: WP_045827939.1

12. Glycerophosphodiester phosphodiesterase (Glycerophosphoethanolamine), EC 3.1.4.46
   Sn-Glycero-3-phosphoethanolamine + H2O -> Ethanolamine + Glycerol 3-phosphate + H+  (cytosol)
   Genes: WP_084621225.1

13. Glycerol-3-phosphate acyltransferase (C12:0), EC 2.3.1.15
   Dodecanoyl-ACP (n-C12:0ACP) + Glycerol 3-phosphate -> 1-dodecanoyl-sn-glycerol 3-phosphate + Acyl carrier protein  (cytosol)
   Genes: WP_045829166.1

14. 1-tetradecanoyl-sn-glycerol 3-phosphate O-acyltransferase (n-C12:0), EC 2.3.1.51
   1-dodecanoyl-sn-glycerol 3-phosphate + Dodecanoyl-ACP (n-C12:0ACP) -> Acyl carrier protein + 1,2-didodecanoyl-sn-glycerol 3-phosphate  (cytosol)
   Genes: WP_084621361.1

15. CDP-diacylglycerol synthetase (n-C12:0), EC 2.7.7.41
   CTP + H+ + 1,2-didodecanoyl-sn-glycerol 3-phosphate -> CDP-1,2-didodecanoylglycerol + Diphosphate  (cytosol)
   Genes: WP_045828682.1

16. Phosphatidylglycerol synthase (n-C12:0), EC 2.7.8.5
   CDP-1,2-didodecanoylglycerol + Glycerol 3-phosphate -> CMP + H+ + Phosphatidylglycerophosphate (didodecanoyl, n-C12:0)  (cytosol)
   Genes: WP_045828604.1

17. Phosphatidylglycerol phosphate phosphatase (n-C14:0), EC 3.1.3.27
   H2O + Phosphatidylglycerophosphate (didodecanoyl, n-C12:0) -> Phosphatidylglycerol (didodecanoyl, n-C12:0) + Phosphate  (cytosol)
   Genes: WP_045827674.1 or WP_045830587.1

18. Phosphatidylserine syntase (n-C12:0), EC 2.7.8.8
   CDP-1,2-didodecanoylglycerol + L-Serine -> CMP + H+ + Phosphatidylserine (didodecanoyl, n-C12:0)  (cytosol)
   Genes: WP_045831326.1 or WP_045831510.1

19. Phosphatidylserine decarboxylase (n-C12:0), EC 4.1.1.65
   H+ + Phosphatidylserine (didodecanoyl, n-C12:0) -> CO2 + Phosphatidylethanolamine (didodecanoyl, n-C12:0)  (cytosol)
   Genes: WP_045827694.1

20. Phosphatidate phosphatase (n-C12:0)
   H2O + 1,2-didodecanoyl-sn-glycerol 3-phosphate -> 1,2-Diacyl-sn-glycerol (didodecanoyl, n-C12:0) + Phosphate  (cytosol)
   Genes: WP_045827674.1

21. Diacylglycerol kinase (n-C12:0)
   1,2-Diacyl-sn-glycerol (didodecanoyl, n-C12:0) + ATP -> ADP + H+ + 1,2-didodecanoyl-sn-glycerol 3-phosphate  (cytosol)
   Genes: WP_045831339.1

22. Glycerol-3-phosphate acyltransferase (C14:0), EC 2.3.1.15
   Glycerol 3-phosphate + Myristoyl-ACP (n-C14:0ACP) -> 1-tetradecanoyl-sn-glycerol 3-phosphate + Acyl carrier protein  (cytosol)

23. 1-tetradecanoyl-sn-glycerol 3-phosphate O-acyltransferase (n-C14:0), EC 2.3.1.51
   1-tetradecanoyl-sn-glycerol 3-phosphate + Myristoyl-ACP (n-C14:0ACP) -> Acyl carrier protein + 1,2-ditetradecanoyl-sn-glycerol 3-phosphate  (cytosol)
   Genes: WP_084621361.1

24. CDP-diacylglycerol synthetase (n-C14:0), EC 2.7.7.41
   CTP + H+ + 1,2-ditetradecanoyl-sn-glycerol 3-phosphate -> CDP-1,2-ditetradecanoylglycerol + Diphosphate  (cytosol)
   Genes: WP_045828682.1

25. Phosphatidylglycerol synthase (n-C14:0)
   CDP-1,2-ditetradecanoylglycerol + Glycerol 3-phosphate -> CMP + H+ + Phosphatidylglycerophosphate (ditetradecanoyl, n-C14:0)  (cytosol)
   Genes: WP_045828604.1

26. Phosphatidylglycerol phosphate phosphatase (n-C14:0)
   H2O + Phosphatidylglycerophosphate (ditetradecanoyl, n-C14:0) -> Phosphatidylglycerol (ditetradecanoyl, n-C14:0) + Phosphate  (cytosol)
   Genes: WP_045827674.1 or WP_045830587.1

27. Phosphatidylserine syntase (n-C14:0)
   CDP-1,2-ditetradecanoylglycerol + L-Serine -> CMP + H+ + Phosphatidylserine (ditetradecanoyl, n-C14:0)  (cytosol)
   Genes: WP_045831510.1

28. Phosphatidylserine decarboxylase (n-C14:0)
   H+ + Phosphatidylserine (ditetradecanoyl, n-C14:0) -> CO2 + Phosphatidylethanolamine (ditetradecanoyl, n-C14:0)  (cytosol)

29. Phosphatidate phosphatase (n-C14:0)
   H2O + 1,2-ditetradecanoyl-sn-glycerol 3-phosphate -> 1,2-Diacyl-sn-glycerol (ditetradecanoyl, n-C14:0) + Phosphate  (cytosol)
   Genes: WP_045827674.1

30. Diacylglycerol kinase (n-C14:0)
   1,2-Diacyl-sn-glycerol (ditetradecanoyl, n-C14:0) + ATP -> ADP + H+ + 1,2-ditetradecanoyl-sn-glycerol 3-phosphate  (cytosol)
   Genes: WP_045831339.1

31. Glycerol-3-phosphate acyltransferase (C14:1), EC 2.3.1.15
   Glycerol 3-phosphate + Cis-tetradec-7-enoyl-[acyl-carrier protein] (n-C14:1) -> 1-tetradec-7-enoyl-sn-glycerol 3-phosphate + Acyl carrier protein  (cytosol)

32. 1-tetradec-7-enoyl-sn-glycerol 3-phosphate O-acyltransferase (n-C14:1), EC 2.3.1.51
   1-tetradec-7-enoyl-sn-glycerol 3-phosphate + Cis-tetradec-7-enoyl-[acyl-carrier protein] (n-C14:1) -> Acyl carrier protein + 1,2-ditetradec-7-enoyl-sn-glycerol 3-phosphate  (cytosol)

33. CDP-diacylglycerol synthetase (n-C14:1), EC 2.7.7.41
   CTP + H+ + 1,2-ditetradec-7-enoyl-sn-glycerol 3-phosphate -> CDP-1,2-ditetradec-7-enoylglycerol + Diphosphate  (cytosol)
   Genes: WP_045828682.1

34. Phosphatidylglycerol synthase (n-C14:1)
   CDP-1,2-ditetradec-7-enoylglycerol + Glycerol 3-phosphate -> CMP + H+ + Phosphatidylglycerophosphate (ditetradec-7-enoyl, n-C14:1)  (cytosol)
   Genes: WP_045828604.1

35. Phosphatidylglycerol phosphate phosphatase (n-C14:1)
   H2O + Phosphatidylglycerophosphate (ditetradec-7-enoyl, n-C14:1) -> Phosphatidylglycerol (ditetradec-7-enoyl, n-C14:1) + Phosphate  (cytosol)
   Genes: WP_045827674.1 or WP_045830587.1

36. Phosphatidylserine syntase (n-C14:1)
   CDP-1,2-ditetradec-7-enoylglycerol + L-Serine -> CMP + H+ + Phosphatidylserine (ditetradec-7-enoyl, n-C14:1)  (cytosol)
   Genes: WP_045831510.1

37. Phosphatidylserine decarboxylase (n-C14:1)
   H+ + Phosphatidylserine (ditetradec-7-enoyl, n-C14:1) -> CO2 + Phosphatidylethanolamine (ditetradec-7-enoyl, n-C14:1)  (cytosol)

38. Phosphatidate phosphatase (n-C14:1)
   H2O + 1,2-ditetradec-7-enoyl-sn-glycerol 3-phosphate -> 1,2-Diacyl-sn-glycerol (ditetradec-7-enoyl, n-C14:1) + Phosphate  (cytosol)
   Genes: WP_045827674.1

39. Diacylglycerol kinase (n-C14:1)
   1,2-Diacyl-sn-glycerol (ditetradec-7-enoyl, n-C14:1) + ATP -> ADP + H+ + 1,2-ditetradec-7-enoyl-sn-glycerol 3-phosphate  (cytosol)
   Genes: WP_045831339.1

40. Glycerol-3-phosphate acyltransferase (C16:0), EC 2.3.1.15
   Glycerol 3-phosphate + Palmitoyl-ACP (n-C16:0ACP) -> 1-hexadecanoyl-sn-glycerol 3-phosphate + Acyl carrier protein  (cytosol)
   Genes: WP_045829166.1

41. 1-hexadecanoyl-sn-glycerol 3-phosphate O-acyltransferase (n-C16:0), EC 2.3.1.51
   1-hexadecanoyl-sn-glycerol 3-phosphate + Palmitoyl-ACP (n-C16:0ACP) -> Acyl carrier protein + 1,2-dihexadecanoyl-sn-glycerol 3-phosphate  (cytosol)
   Genes: WP_045830907.1 or WP_084621361.1

42. CDP-diacylglycerol synthetase (n-C16:0), EC 2.7.7.41
   CTP + H+ + 1,2-dihexadecanoyl-sn-glycerol 3-phosphate -> CDP-1,2-dihexadecanoylglycerol + Diphosphate  (cytosol)
   Genes: WP_045828682.1

43. Phosphatidylglycerol synthase (n-C16:0), EC 2.7.8.5
   CDP-1,2-dihexadecanoylglycerol + Glycerol 3-phosphate -> CMP + H+ + Phosphatidylglycerophosphate (dihexadecanoyl, n-C16:0)  (cytosol)
   Genes: WP_045828604.1

44. Phosphatidylglycerol phosphate phosphatase (n-C16:0), EC 3.1.3.27
   H2O + Phosphatidylglycerophosphate (dihexadecanoyl, n-C16:0) -> Phosphatidylglycerol (dihexadecanoyl, n-C16:0) + Phosphate  (cytosol)
   Genes: WP_045827674.1 or WP_045830587.1

45. Phosphatidylserine syntase (n-C16:0), EC 2.7.8.8
   CDP-1,2-dihexadecanoylglycerol + L-Serine -> CMP + H+ + Phosphatidylserine (dihexadecanoyl, n-C16:0)  (cytosol)
   Genes: WP_045831326.1 or WP_045831510.1

46. Phosphatidylserine decarboxylase (n-C16:0), EC 4.1.1.65
   H+ + Phosphatidylserine (dihexadecanoyl, n-C16:0) -> CO2 + Phosphatidylethanolamine (dihexadecanoyl, n-C16:0)  (cytosol)
   Genes: WP_045827694.1

47. Phosphatidate phosphatase (n-C16:0), EC 3.1.3.4
   H2O + 1,2-dihexadecanoyl-sn-glycerol 3-phosphate -> 1,2-Diacyl-sn-glycerol (dihexadecanoyl, n-C16:0) + Phosphate  (cytosol)
   Genes: WP_045827674.1 or WP_045827687.1

48. Diacylglycerol kinase (n-C16:0), EC 2.7.1.107
   1,2-Diacyl-sn-glycerol (dihexadecanoyl, n-C16:0) + ATP -> ADP + H+ + 1,2-dihexadecanoyl-sn-glycerol 3-phosphate  (cytosol)
   Genes: WP_045831339.1

49. Glycerol-3-phosphate acyltransferase (C16:1), EC 2.3.1.15
   Glycerol 3-phosphate + Cis-hexadec-9-enoyl-[acyl-carrier protein] (n-C16:1) -> 1-hexadec-9-enoyl-sn-glycerol 3-phosphate + Acyl carrier protein  (cytosol)
   Genes: WP_045829166.1

50. 1-hexadec-7-enoyl-sn-glycerol 3-phosphate O-acyltransferase (n-C16:1), EC 2.3.1.51
   1-hexadec-9-enoyl-sn-glycerol 3-phosphate + Cis-hexadec-9-enoyl-[acyl-carrier protein] (n-C16:1) -> Acyl carrier protein + 1,2-dihexadec-9-enoyl-sn-glycerol 3-phosphate  (cytosol)
   Genes: WP_084621361.1

51. CDP-diacylglycerol synthetase (n-C16:1), EC 2.7.7.41
   CTP + H+ + 1,2-dihexadec-9-enoyl-sn-glycerol 3-phosphate -> CDP-1,2-dihexadec-9-enoylglycerol + Diphosphate  (cytosol)
   Genes: WP_045828682.1

52. Phosphatidylglycerol synthase (n-C16:1), EC 2.7.8.5
   CDP-1,2-dihexadec-9-enoylglycerol + Glycerol 3-phosphate -> CMP + H+ + Phosphatidylglycerophosphate (dihexadec-9-enoyl, n-C16:1)  (cytosol)
   Genes: WP_045828604.1

53. Phosphatidylglycerol phosphate phosphatase (n-C16:1), EC 3.1.3.27
   H2O + Phosphatidylglycerophosphate (dihexadec-9-enoyl, n-C16:1) -> Phosphatidylglycerol (dihexadec-9-enoyl, n-C16:1) + Phosphate  (cytosol)
   Genes: WP_045827674.1 or WP_045830587.1

54. Phosphatidylserine syntase (n-C16:1), EC 2.7.8.8
   CDP-1,2-dihexadec-9-enoylglycerol + L-Serine -> CMP + H+ + Phosphatidylserine (dihexadec-9-enoyl, n-C16:1)  (cytosol)
   Genes: WP_045831326.1 or WP_045831510.1

55. Phosphatidylserine decarboxylase (n-C16:1), EC 4.1.1.65
   H+ + Phosphatidylserine (dihexadec-9-enoyl, n-C16:1) -> CO2 + Phosphatidylethanolamine (dihexadec-9enoyl, n-C16:1)  (cytosol)
   Genes: WP_045827694.1

56. Phosphatidate phosphatase (n-C16:1)
   H2O + 1,2-dihexadec-9-enoyl-sn-glycerol 3-phosphate -> 1,2-Diacyl-sn-glycerol (dihexadec-9-enoyl, n-C16:1) + Phosphate  (cytosol)
   Genes: WP_045827674.1

57. Diacylglycerol kinase (n-C16:1)
   1,2-Diacyl-sn-glycerol (dihexadec-9-enoyl, n-C16:1) + ATP -> ADP + H+ + 1,2-dihexadec-9-enoyl-sn-glycerol 3-phosphate  (cytosol)
   Genes: WP_045831339.1

58. Glycerol-3-phosphate acyltransferase (C18:0), EC 2.3.1.15
   Glycerol 3-phosphate + Octadecanoyl-ACP (n-C18:0ACP) -> 1-octadecanoyl-sn-glycerol 3-phosphate + Acyl carrier protein  (cytosol)
   Genes: WP_045829166.1

59. 1-octadecanoyl-sn-glycerol 3-phosphate O-acyltransferase (n-C18:0), EC 2.3.1.51
   1-octadecanoyl-sn-glycerol 3-phosphate + Octadecanoyl-ACP (n-C18:0ACP) -> Acyl carrier protein + 1,2-dioctadecanoyl-sn-glycerol 3-phosphate  (cytosol)
   Genes: WP_084621361.1

60. CDP-diacylglycerol synthetase (n-C18:0), EC 2.7.7.41
   CTP + H+ + 1,2-dioctadecanoyl-sn-glycerol 3-phosphate -> CDP-1,2-dioctadecanoylglycerol + Diphosphate  (cytosol)
   Genes: WP_045828682.1

61. Phosphatidylglycerol synthase (n-C18:0), EC 2.7.8.5
   CDP-1,2-dioctadecanoylglycerol + Glycerol 3-phosphate -> CMP + H+ + Phosphatidylglycerophosphate (dioctadecanoyl, n-C18:0)  (cytosol)
   Genes: WP_045828604.1

62. Phosphatidylglycerol phosphate phosphatase (n-C18:0), EC 3.1.3.27
   H2O + Phosphatidylglycerophosphate (dioctadecanoyl, n-C18:0) -> Phosphatidylglycerol (dioctadecanoyl, n-C18:0) + Phosphate  (cytosol)
   Genes: WP_045827674.1 or WP_045830587.1

63. Phosphatidylserine syntase (n-C18:0), EC 2.7.8.8
   CDP-1,2-dioctadecanoylglycerol + L-Serine -> CMP + H+ + Phosphatidylserine (dioctadecanoyl, n-C18:0)  (cytosol)
   Genes: WP_045831326.1 or WP_045831510.1

64. Phosphatidylserine decarboxylase (n-C18:0), EC 4.1.1.65
   H+ + Phosphatidylserine (dioctadecanoyl, n-C18:0) -> CO2 + Phosphatidylethanolamine (dioctadecanoyl, n-C18:0)  (cytosol)
   Genes: WP_045827694.1

65. Phosphatidate phosphatase (n-C18:0)
   H2O + 1,2-dioctadecanoyl-sn-glycerol 3-phosphate -> 1,2-Diacyl-sn-glycerol (dioctadecanoyl, n-C18:0) + Phosphate  (cytosol)
   Genes: WP_045827674.1

66. Diacylglycerol kinase (n-C18:0)
   1,2-Diacyl-sn-glycerol (dioctadecanoyl, n-C18:0) + ATP -> ADP + H+ + 1,2-dioctadecanoyl-sn-glycerol 3-phosphate  (cytosol)
   Genes: WP_045831339.1

67. Glycerol-3-phosphate acyltransferase (C18:1), EC 2.3.1.15
   Glycerol 3-phosphate + Cis-octadec-11-enoyl-[acyl-carrier protein] (n-C18:1) -> 1-octadec-11-enoyl-sn-glycerol 3-phosphate + Acyl carrier protein  (cytosol)
   Genes: WP_045829166.1

68. 1-octadec-7-enoyl-sn-glycerol 3-phosphate O-acyltransferase (n-C18:1), EC 2.3.1.51
   1-octadec-11-enoyl-sn-glycerol 3-phosphate + Cis-octadec-11-enoyl-[acyl-carrier protein] (n-C18:1) -> Acyl carrier protein + 1,2-dioctadec-11-enoyl-sn-glycerol 3-phosphate  (cytosol)
   Genes: WP_084621361.1

69. CDP-diacylglycerol synthetase (n-C18:1), EC 2.7.7.41
   CTP + H+ + 1,2-dioctadec-11-enoyl-sn-glycerol 3-phosphate -> CDP-1,2-dioctadec-11-enoylglycerol + Diphosphate  (cytosol)
   Genes: WP_045828682.1

70. Phosphatidylglycerol synthase (n-C18:1), EC 2.7.8.5
   CDP-1,2-dioctadec-11-enoylglycerol + Glycerol 3-phosphate -> CMP + H+ + Phosphatidylglycerophosphate (dioctadec-11-enoyl, n-C18:1)  (cytosol)
   Genes: WP_045828604.1

71. Phosphatidylglycerol phosphate phosphatase (n-C18:1), EC 3.1.3.27
   H2O + Phosphatidylglycerophosphate (dioctadec-11-enoyl, n-C18:1) -> Phosphatidylglycerol (dioctadec-11-enoyl, n-C18:1) + Phosphate  (cytosol)
   Genes: WP_045827674.1 or WP_045830587.1

72. Phosphatidylserine syntase (n-C18:1), EC 2.7.8.8
   CDP-1,2-dioctadec-11-enoylglycerol + L-Serine -> CMP + H+ + Phosphatidylserine (dioctadec-11-enoyl, n-C18:1)  (cytosol)
   Genes: WP_045831326.1 or WP_045831510.1

73. Phosphatidylserine decarboxylase (n-C18:1), EC 4.1.1.65
   H+ + Phosphatidylserine (dioctadec-11-enoyl, n-C18:1) -> CO2 + Phosphatidylethanolamine (dioctadec-11-enoyl, n-C18:1)  (cytosol)
   Genes: WP_045827694.1

74. Phosphatidate phosphatase (n-C18:1)
   H2O + 1,2-dioctadec-11-enoyl-sn-glycerol 3-phosphate -> 1,2-Diacyl-sn-glycerol (dioctadec-11-enoyl, n-C18:1) + Phosphate  (cytosol)
   Genes: WP_045827674.1

75. Diacylglycerol kinase (n-C18:1)
   1,2-Diacyl-sn-glycerol (dioctadec-11-enoyl, n-C18:1) + ATP -> ADP + H+ + 1,2-dioctadec-11-enoyl-sn-glycerol 3-phosphate  (cytosol)
   Genes: WP_045831339.1

76. Glycerol-3-phosphate dehydrogenase (NAD), EC 1.1.1.94
   Glycerol 3-phosphate + NAD+ <-> Dihydroxyacetone phosphate + H+ + NADH  (cytosol)
   Genes: WP_045830689.1

77. Glycerol-3-phosphate dehydrogenase (NADP), EC 1.1.1.94
   Dihydroxyacetone phosphate + H+ + NADPH -> Glycerol 3-phosphate + NADP+  (cytosol)
   Genes: WP_045829045.1

78. 2-acyl-glycerophospho-ethanolamine acyltransferase (n-C16:0), EC 2.3.1.40
   2-Acyl-sn-glycero-3-phosphoethanolamine (n-C16:0) + ATP + Hexadecanoate (n-C16:0) -> AMP + Phosphatidylethanolamine (dihexadecanoyl, n-C16:0) + Diphosphate  (cytosol)
   Genes: WP_045829104.1

79. 2-acyl-glycerophospho-glycerol acyltransferase (n-C16:0)
   2-Acyl-sn-glycero-3-phosphoglycerol (n-C16:0) + ATP + Hexadecanoate (n-C16:0) -> AMP + Phosphatidylglycerol (dihexadecanoyl, n-C16:0) + Diphosphate  (cytosol)
   Genes: WP_045829104.1

80. Lysophospholipase L2 (2-acylglycerophosphoethanolamine, n-C18:0), EC 3.1.1.5
   2-Acyl-sn-glycero-3-phosphoethanolamine (n-C18:0) + H2O -> Sn-Glycero-3-phosphoethanolamine + H+ + Octadecanoate (n-C18:0)  (cytosol)
   Genes: WP_045827939.1

81. 2-acyl-glycerophospho-ethanolamine acyltransferase (n-C18:0), EC 2.3.1.40
   2-Acyl-sn-glycero-3-phosphoethanolamine (n-C18:0) + ATP + Octadecanoate (n-C18:0) -> AMP + Phosphatidylethanolamine (dioctadecanoyl, n-C18:0) + Diphosphate  (cytosol)
   Genes: WP_045829104.1

82. 2-acyl-glycerophospho-glycerol acyltransferase (n-C18:0)
   2-Acyl-sn-glycero-3-phosphoglycerol (n-C18:0) + ATP + Octadecanoate (n-C18:0) -> AMP + Phosphatidylglycerol (dioctadecanoyl, n-C18:0) + Diphosphate  (cytosol)
   Genes: WP_045829104.1

83. Phosphatidylglycerol phosphate phosphatase (periplasm, n-C14:0), EC 3.1.3.27
   H2O + Phosphatidylglycerophosphate (didodecanoyl, n-C12:0) -> Phosphatidylglycerol (didodecanoyl, n-C12:0) + Phosphate  (periplasm)
   Genes: WP_045827674.1 or WP_045830587.1

84. Cardiolipin synthase (periplasmic, n-C12:0)
   2 Phosphatidylglycerol (didodecanoyl, n-C12:0) <-> Cardiolipin (tetradodecanoyl, n-C12:0) + Glycerol  (periplasm)
   Genes: WP_045830413.1 or WP_045830780.1 or WP_084621211.1

85. Cardiolipin hydrolase (periplasm, n-C12:0)
   Cardiolipin (tetradodecanoyl, n-C12:0) + H2O -> H+ + 1,2-didodecanoyl-sn-glycerol 3-phosphate + Phosphatidylglycerol (didodecanoyl, n-C12:0)  (periplasm)

86. Phospholipase A2 (phosphatidate, n-C12:0) (periplasm), EC 3.1.1.4
   H2O + 1,2-didodecanoyl-sn-glycerol 3-phosphate -> 1-dodecanoyl-sn-glycerol 3-phosphate + Dodecanoate (n-C12:0) + H+  (periplasm)
   Genes: WP_045827942.1

87. Lysophospholipase L1 (2-acylglycerophosphotidate, n-C12:0) (periplasm), EC 3.1.1.5
   1-dodecanoyl-sn-glycerol 3-phosphate + H2O -> Dodecanoate (n-C12:0) + Glycerol 3-phosphate + H+  (periplasm)
   Genes: WP_045831331.1

88. Phospholipase A1 (phosphatidylglycerol, n-C12:0) (periplasm)
   H2O + Phosphatidylglycerol (didodecanoyl, n-C12:0) -> 2-Acyl-sn-glycero-3-phosphoglycerol (n-C12:0) + Dodecanoate (n-C12:0) + H+  (periplasm)
   Genes: WP_045827942.1

89. Phospholipase A2 (phosphatidylglycerol, n-C12:0) (periplasm)
   H2O + Phosphatidylglycerol (didodecanoyl, n-C12:0) -> 1-Acyl-sn-glycero-3-phosphoglycerol (n-C12:0) + Dodecanoate (n-C12:0) + H+  (periplasm)
   Genes: WP_045827942.1

90. Lysophospholipase L1 (2-acylglycerophosphoglycerol, n-C12:0) (periplasm)
   1-Acyl-sn-glycero-3-phosphoglycerol (n-C12:0) + H2O -> Dodecanoate (n-C12:0) + Glycerophosphoglycerol + H+  (periplasm)
   Genes: WP_045831331.1

91. Glycerophosphodiester phosphodiesterase (Glycerophosphoglycerol), EC 3.1.4.46
   Glycerophosphoglycerol + H2O -> Glycerol + Glycerol 3-phosphate + H+  (periplasm)

92. Cardiolipin synthase (periplasmic, n-C14:1)
   2 Phosphatidylglycerol (ditetradec-7-enoyl, n-C14:1) <-> Cardiolipin (tetratetradec-7-enoyl, n-C14:1) + Glycerol  (periplasm)
   Genes: WP_045830413.1 or WP_045830780.1

93. Cardiolipin hydrolase (periplasm, n-C14:1)
   Cardiolipin (tetratetradec-7-enoyl, n-C14:1) + H2O -> H+ + 1,2-ditetradec-7-enoyl-sn-glycerol 3-phosphate + Phosphatidylglycerol (ditetradec-7-enoyl, n-C14:1)  (periplasm)

94. Phosphatidate phosphatase (periplasmic, n-C14:1)
   H2O + 1,2-ditetradec-7-enoyl-sn-glycerol 3-phosphate -> 1,2-Diacyl-sn-glycerol (ditetradec-7-enoyl, n-C14:1) + Phosphate  (periplasm)
   Genes: WP_045827674.1

95. Phospholipase A2 (phosphatidate, n-C14:1) (periplasm), EC 3.1.1.4
   H2O + 1,2-ditetradec-7-enoyl-sn-glycerol 3-phosphate -> 1-tetradec-7-enoyl-sn-glycerol 3-phosphate + H+ + Tetradecenoate (n-C14:1)  (periplasm)
   Genes: WP_045827942.1

96. Lysophospholipase L1 (2-acylglycerophosphotidate, n-C14:1) (periplasm), EC 3.1.1.5
   1-tetradec-7-enoyl-sn-glycerol 3-phosphate + H2O -> Glycerol 3-phosphate + H+ + Tetradecenoate (n-C14:1)  (periplasm)
   Genes: WP_045831331.1

97. Phospholipase A1 (phosphatidylglycerol, n-C14:1) (periplasm)
   H2O + Phosphatidylglycerol (ditetradec-7-enoyl, n-C14:1) -> 2-Acyl-sn-glycero-3-phosphoglycerol (n-C14:1) + H+ + Tetradecenoate (n-C14:1)  (periplasm)
   Genes: WP_045827942.1

98. Phospholipase A2 (phosphatidylglycerol, n-C14:1) (periplasm)
   H2O + Phosphatidylglycerol (ditetradec-7-enoyl, n-C14:1) -> 1-Acyl-sn-glycero-3-phosphoglycerol (n-C14:1) + H+ + Tetradecenoate (n-C14:1)  (periplasm)
   Genes: WP_045827942.1

99. Lysophospholipase L1 (2-acylglycerophosphoglycerol, n-C14:1) (periplasm)
   1-Acyl-sn-glycero-3-phosphoglycerol (n-C14:1) + H2O -> Glycerophosphoglycerol + H+ + Tetradecenoate (n-C14:1)  (periplasm)
   Genes: WP_045831331.1

100. Cardiolipin synthase (periplasmic, n-C16:0)
   2 Phosphatidylglycerol (dihexadecanoyl, n-C16:0) <-> Cardiolipin (tetrahexadecanoyl, n-C16:0) + Glycerol  (periplasm)
   Genes: WP_045830413.1 or WP_045830780.1 or WP_084621211.1

101. Cardiolipin hydrolase (periplasm, n-C16:0)
   Cardiolipin (tetrahexadecanoyl, n-C16:0) + H2O -> H+ + 1,2-dihexadecanoyl-sn-glycerol 3-phosphate + Phosphatidylglycerol (dihexadecanoyl, n-C16:0)  (periplasm)

102. Phospholipase A2 (phosphatidate, n-C16:0) (periplasm), EC 3.1.1.4
   H2O + 1,2-dihexadecanoyl-sn-glycerol 3-phosphate -> 1-hexadecanoyl-sn-glycerol 3-phosphate + H+ + Hexadecanoate (n-C16:0)  (periplasm)
   Genes: WP_045827942.1

103. Lysophospholipase L1 (2-acylglycerophosphotidate, n-C16:0) (periplasm), EC 3.1.1.5
   1-hexadecanoyl-sn-glycerol 3-phosphate + H2O -> Glycerol 3-phosphate + H+ + Hexadecanoate (n-C16:0)  (periplasm)
   Genes: WP_045831331.1

104. Phospholipase A1 (phosphatidylglycerol, n-C16:0) (periplasm)
   H2O + Phosphatidylglycerol (dihexadecanoyl, n-C16:0) -> 2-Acyl-sn-glycero-3-phosphoglycerol (n-C16:0) + H+ + Hexadecanoate (n-C16:0)  (periplasm)
   Genes: WP_045827942.1

105. Phospholipase A2 (phosphatidylglycerol, n-C16:0) (periplasm)
   H2O + Phosphatidylglycerol (dihexadecanoyl, n-C16:0) -> 1-Acyl-sn-glycero-3-phosphoglycerol (n-C16:0) + H+ + Hexadecanoate (n-C16:0)  (periplasm)
   Genes: WP_045827942.1

106. Lysophospholipase L1 (2-acylglycerophosphoglycerol, n-C16:0) (periplasm)
   1-Acyl-sn-glycero-3-phosphoglycerol (n-C16:0) + H2O -> Glycerophosphoglycerol + H+ + Hexadecanoate (n-C16:0)  (periplasm)
   Genes: WP_045831331.1

107. Cardiolipin synthase (periplasmic, n-C16:1)
   2 Phosphatidylglycerol (dihexadec-9-enoyl, n-C16:1) <-> Cardiolipin (tetrahexadec-9-enoyl, n-C16:1) + Glycerol  (periplasm)
   Genes: WP_045830413.1 or WP_045830780.1 or WP_084621211.1

108. Cardiolipin hydrolase (periplasm, n-C16:1)
   Cardiolipin (tetrahexadec-9-enoyl, n-C16:1) + H2O -> H+ + 1,2-dihexadec-9-enoyl-sn-glycerol 3-phosphate + Phosphatidylglycerol (dihexadec-9-enoyl, n-C16:1)  (periplasm)

109. Phosphatidate phosphatase (periplasmic, n-C16:1)
   H2O + 1,2-dihexadec-9-enoyl-sn-glycerol 3-phosphate -> 1,2-Diacyl-sn-glycerol (dihexadec-9-enoyl, n-C16:1) + Phosphate  (periplasm)
   Genes: WP_045827674.1

110. Phospholipase A2 (phosphatidate, n-C16:1) (periplasm)
   H2O + 1,2-dihexadec-9-enoyl-sn-glycerol 3-phosphate -> 1-hexadec-9-enoyl-sn-glycerol 3-phosphate + H+ + Hexadecenoate (n-C16:1)  (periplasm)
   Genes: WP_045827942.1

111. Lysophospholipase L1 (2-acylglycerophosphotidate, n-C16:1) (periplasm)
   1-hexadec-9-enoyl-sn-glycerol 3-phosphate + H2O -> Glycerol 3-phosphate + H+ + Hexadecenoate (n-C16:1)  (periplasm)
   Genes: WP_045831331.1

112. Phospholipase A1 (phosphatidylglycerol, n-C16:1) (periplasm)
   H2O + Phosphatidylglycerol (dihexadec-9-enoyl, n-C16:1) -> 2-Acyl-sn-glycero-3-phosphoglycerol (n-C16:1) + H+ + Hexadecenoate (n-C16:1)  (periplasm)
   Genes: WP_045827942.1

113. Phospholipase A2 (phosphatidylglycerol, n-C16:1) (periplasm)
   H2O + Phosphatidylglycerol (dihexadec-9-enoyl, n-C16:1) -> 1-Acyl-sn-glycero-3-phosphoglycerol (n-C16:1) + H+ + Hexadecenoate (n-C16:1)  (periplasm)
   Genes: WP_045827942.1

114. Lysophospholipase L1 (2-acylglycerophosphoglycerol, n-C16:1) (periplasm)
   1-Acyl-sn-glycero-3-phosphoglycerol (n-C16:1) + H2O -> Glycerophosphoglycerol + H+ + Hexadecenoate (n-C16:1)  (periplasm)
   Genes: WP_045831331.1

115. Cardiolipin synthase (periplasmic, n-C18:0)
   2 Phosphatidylglycerol (dioctadecanoyl, n-C18:0) <-> Cardiolipin (tetraoctadecanoyl, n-C18:0) + Glycerol  (periplasm)
   Genes: WP_045830413.1 or WP_045830780.1 or WP_084621211.1

116. Cardiolipin hydrolase (periplasm, n-C18:0)
   Cardiolipin (tetraoctadecanoyl, n-C18:0) + H2O -> H+ + 1,2-dioctadecanoyl-sn-glycerol 3-phosphate + Phosphatidylglycerol (dioctadecanoyl, n-C18:0)  (periplasm)

117. Phospholipase A2 (phosphatidate, n-C18:0) (periplasm), EC 3.1.1.4
   H2O + 1,2-dioctadecanoyl-sn-glycerol 3-phosphate -> 1-octadecanoyl-sn-glycerol 3-phosphate + H+ + Octadecanoate (n-C18:0)  (periplasm)
   Genes: WP_045827942.1

118. Lysophospholipase L1 (2-acylglycerophosphotidate, n-C18:0) (periplasm), EC 3.1.1.5
   1-octadecanoyl-sn-glycerol 3-phosphate + H2O -> Glycerol 3-phosphate + H+ + Octadecanoate (n-C18:0)  (periplasm)
   Genes: WP_045831331.1

119. Phospholipase A1 (phosphatidylglycerol, n-C18:0) (periplasm)
   H2O + Phosphatidylglycerol (dioctadecanoyl, n-C18:0) -> 2-Acyl-sn-glycero-3-phosphoglycerol (n-C18:0) + H+ + Octadecanoate (n-C18:0)  (periplasm)
   Genes: WP_045827942.1

120. Phospholipase A2 (phosphatidylglycerol, n-C18:0) (periplasm)
   H2O + Phosphatidylglycerol (dioctadecanoyl, n-C18:0) -> 1-Acyl-sn-glycero-3-phosphoglycerol (n-C18:0) + H+ + Octadecanoate (n-C18:0)  (periplasm)
   Genes: WP_045827942.1

121. Lysophospholipase L1 (2-acylglycerophosphoglycerol, n-C18:0) (periplasm)
   1-Acyl-sn-glycero-3-phosphoglycerol (n-C18:0) + H2O -> Glycerophosphoglycerol + H+ + Octadecanoate (n-C18:0)  (periplasm)
   Genes: WP_045831331.1

122. Cardiolipin synthase (periplasmic, n-C18:1)
   2 Phosphatidylglycerol (dioctadec-11-enoyl, n-C18:1) <-> Cardiolipin (tetraoctadec-11-enoyl, n-C18:1) + Glycerol  (periplasm)
   Genes: WP_045830413.1 or WP_045830780.1 or WP_084621211.1

123. Cardiolipin hydrolase (periplasm, n-C18:1)
   Cardiolipin (tetraoctadec-11-enoyl, n-C18:1) + H2O -> H+ + 1,2-dioctadec-11-enoyl-sn-glycerol 3-phosphate + Phosphatidylglycerol (dioctadec-11-enoyl, n-C18:1)  (periplasm)

124. Phosphatidate phosphatase (periplasmic, n-C18:1)
   H2O + 1,2-dioctadec-11-enoyl-sn-glycerol 3-phosphate -> 1,2-Diacyl-sn-glycerol (dioctadec-11-enoyl, n-C18:1) + Phosphate  (periplasm)
   Genes: WP_045827674.1

125. Phospholipase A2 (phosphatidate, n-C18:1) (periplasm)
   H2O + 1,2-dioctadec-11-enoyl-sn-glycerol 3-phosphate -> 1-octadec-11-enoyl-sn-glycerol 3-phosphate + H+ + Octadecenoate (n-C18:1)  (periplasm)
   Genes: WP_045827942.1

126. Lysophospholipase L1 (2-acylglycerophosphotidate, n-C18:1) (periplasm)
   1-octadec-11-enoyl-sn-glycerol 3-phosphate + H2O -> Glycerol 3-phosphate + H+ + Octadecenoate (n-C18:1)  (periplasm)
   Genes: WP_045831331.1

127. Phospholipase A1 (phosphatidylglycerol, n-C18:1) (periplasm)
   H2O + Phosphatidylglycerol (dioctadec-11-enoyl, n-C18:1) -> 2-Acyl-sn-glycero-3-phosphoglycerol (n-C18:1) + H+ + Octadecenoate (n-C18:1)  (periplasm)
   Genes: WP_045827942.1

128. Phospholipase A2 (phosphatidylglycerol, n-C18:1) (periplasm)
   H2O + Phosphatidylglycerol (dioctadec-11-enoyl, n-C18:1) -> 1-Acyl-sn-glycero-3-phosphoglycerol (n-C18:1) + H+ + Octadecenoate (n-C18:1)  (periplasm)
   Genes: WP_045827942.1

129. Lysophospholipase L1 (2-acylglycerophosphoglycerol, n-C18:1) (periplasm)
   1-Acyl-sn-glycero-3-phosphoglycerol (n-C18:1) + H2O -> Glycerophosphoglycerol + H+ + Octadecenoate (n-C18:1)  (periplasm)
   Genes: WP_045831331.1

130. Phosphatidylglycerol phosphate phosphatase (periplasm, n-C14:0)
   H2O + Phosphatidylglycerophosphate (ditetradecanoyl, n-C14:0) -> Phosphatidylglycerol (ditetradecanoyl, n-C14:0) + Phosphate  (periplasm)
   Genes: WP_045827674.1 or WP_045830587.1

131. Phospholipase A1 (phosphatidylglycerol, n-C14:0) (periplasm)
   H2O + Phosphatidylglycerol (ditetradecanoyl, n-C14:0) -> 2-Acyl-sn-glycero-3-phosphoglycerol (n-C14:0) + H+ + Tetradecanoate (n-C14:0)  (periplasm)
   Genes: WP_045827942.1

132. Phospholipase A2 (phosphatidylglycerol, n-C14:0) (periplasm)
   H2O + Phosphatidylglycerol (ditetradecanoyl, n-C14:0) -> 1-Acyl-sn-glycero-3-phosphoglycerol (n-C14:0) + H+ + Tetradecanoate (n-C14:0)  (periplasm)
   Genes: WP_045827942.1

133. Lysophospholipase L1 (2-acylglycerophosphoglycerol, n-C14:0) (periplasm)
   1-Acyl-sn-glycero-3-phosphoglycerol (n-C14:0) + H2O -> Glycerophosphoglycerol + H+ + Tetradecanoate (n-C14:0)  (periplasm)
   Genes: WP_045831331.1

134. Phosphatidylglycerol phosphate phosphatase (periplasm, n-C14:1)
   H2O + Phosphatidylglycerophosphate (ditetradec-7-enoyl, n-C14:1) -> Phosphatidylglycerol (ditetradec-7-enoyl, n-C14:1) + Phosphate  (periplasm)
   Genes: WP_045827674.1 or WP_045830587.1

135. Phosphatidylglycerol phosphate phosphatase (periplasm, n-C16:0), EC 3.1.3.27
   H2O + Phosphatidylglycerophosphate (dihexadecanoyl, n-C16:0) -> Phosphatidylglycerol (dihexadecanoyl, n-C16:0) + Phosphate  (periplasm)
   Genes: WP_045827674.1 or WP_045830587.1

136. Phosphatidylglycerol phosphate phosphatase (periplasm, n-C16:1), EC 3.1.3.27
   H2O + Phosphatidylglycerophosphate (dihexadec-9-enoyl, n-C16:1) -> Phosphatidylglycerol (dihexadec-9-enoyl, n-C16:1) + Phosphate  (periplasm)
   Genes: WP_045827674.1 or WP_045830587.1

137. Phosphatidylglycerol phosphate phosphatase (periplasm, n-C18:0), EC 3.1.3.27
   H2O + Phosphatidylglycerophosphate (dioctadecanoyl, n-C18:0) -> Phosphatidylglycerol (dioctadecanoyl, n-C18:0) + Phosphate  (periplasm)
   Genes: WP_045827674.1 or WP_045830587.1

138. Phosphatidylglycerol phosphate phosphatase (periplasm, n-C18:1), EC 3.1.3.27
   H2O + Phosphatidylglycerophosphate (dioctadec-11-enoyl, n-C18:1) -> Phosphatidylglycerol (dioctadec-11-enoyl, n-C18:1) + Phosphate  (periplasm)
   Genes: WP_045827674.1 or WP_045830587.1

139. Phospholipase A1 (phosphatidylethanolamine, n-C12:0) (periplasm)
   H2O + Phosphatidylethanolamine (didodecanoyl, n-C12:0) -> 2-Acyl-sn-glycero-3-phosphoethanolamine (n-C12:0) + Dodecanoate (n-C12:0) + H+  (periplasm)
   Genes: WP_045827942.1

140. Phospholipase A1 (phosphatidylethanolamine, n-C14:0) (periplasm)
   H2O + Phosphatidylethanolamine (ditetradecanoyl, n-C14:0) -> 2-Acyl-sn-glycero-3-phosphoethanolamine (n-C14:0) + H+ + Tetradecanoate (n-C14:0)  (periplasm)
   Genes: WP_045827942.1

141. Phospholipase A1 (phosphatidylethanolamine, n-C14:1) (periplasm)
   H2O + Phosphatidylethanolamine (ditetradec-7-enoyl, n-C14:1) -> 2-Acyl-sn-glycero-3-phosphoethanolamine (n-C14:1) + H+ + Tetradecenoate (n-C14:1)  (periplasm)
   Genes: WP_045827942.1

142. Phospholipase A1 (phosphatidylethanolamine, n-C16:0) (periplasm), EC 3.1.1.32
   H2O + Phosphatidylethanolamine (dihexadecanoyl, n-C16:0) -> 2-Acyl-sn-glycero-3-phosphoethanolamine (n-C16:0) + H+ + Hexadecanoate (n-C16:0)  (periplasm)
   Genes: WP_045827942.1

143. Phospholipase A1 (phosphatidylethanolamine, n-C16:1) (periplasm)
   H2O + Phosphatidylethanolamine (dihexadec-9enoyl, n-C16:1) -> 2-Acyl-sn-glycero-3-phosphoethanolamine (n-C16:1) + H+ + Hexadecenoate (n-C16:1)  (periplasm)
   Genes: WP_045827942.1

144. Phospholipase A1 (phosphatidylethanolamine, n-C18:0) (periplasm), EC 3.1.1.32
   H2O + Phosphatidylethanolamine (dioctadecanoyl, n-C18:0) -> 2-Acyl-sn-glycero-3-phosphoethanolamine (n-C18:0) + H+ + Octadecanoate (n-C18:0)  (periplasm)
   Genes: WP_045827942.1

145. Phospholipase A1 (phosphatidylethanolamine, n-C18:1) (periplasm)
   H2O + Phosphatidylethanolamine (dioctadec-11-enoyl, n-C18:1) -> 2-Acyl-sn-glycero-3-phosphoethanolamine (n-C18:1) + H+ + Octadecenoate (n-C18:1)  (periplasm)
   Genes: WP_045827942.1

146. Phospholipase A2 (phosphatidate, n-C14:0) (periplasm), EC 3.1.1.4
   H2O + 1,2-ditetradecanoyl-sn-glycerol 3-phosphate -> 1-tetradecanoyl-sn-glycerol 3-phosphate + H+ + Tetradecanoate (n-C14:0)  (periplasm)
   Genes: WP_045827942.1

147. Lysophospholipase L1 (2-acylglycerophosphotidate, n-C14:0) (periplasm), EC 3.1.1.5
   1-tetradecanoyl-sn-glycerol 3-phosphate + H2O -> Glycerol 3-phosphate + H+ + Tetradecanoate (n-C14:0)  (periplasm)
   Genes: WP_045831331.1

148. Phospholipase A2 (phosphatidylethanolamine, n-C12:0) (periplasm)
   H2O + Phosphatidylethanolamine (didodecanoyl, n-C12:0) -> 1-Acyl-sn-glycero-3-phosphoethanolamine (n-C12:0) + Dodecanoate (n-C12:0) + H+  (periplasm)
   Genes: WP_045827942.1

149. Lysophospholipase L1 (2-acylglycerophosphoethanolamine, n-C12:0) (periplasm)
   1-Acyl-sn-glycero-3-phosphoethanolamine (n-C12:0) + H2O -> Dodecanoate (n-C12:0) + Sn-Glycero-3-phosphoethanolamine + H+  (periplasm)
   Genes: WP_045831331.1

150. Phospholipase A2 (phosphatidylethanolamine, n-C14:0) (periplasm)
   H2O + Phosphatidylethanolamine (ditetradecanoyl, n-C14:0) -> 1-Acyl-sn-glycero-3-phosphoethanolamine (n-C14:0) + H+ + Tetradecanoate (n-C14:0)  (periplasm)
   Genes: WP_045827942.1

151. Lysophospholipase L1 (2-acylglycerophosphoethanolamine, n-C14:0) (periplasm)
   1-Acyl-sn-glycero-3-phosphoethanolamine (n-C14:0) + H2O -> Sn-Glycero-3-phosphoethanolamine + H+ + Tetradecanoate (n-C14:0)  (periplasm)
   Genes: WP_045831331.1

152. Phospholipase A2 (phosphatidylethanolamine, n-C14:1) (periplasm)
   H2O + Phosphatidylethanolamine (ditetradec-7-enoyl, n-C14:1) -> 1-Acyl-sn-glycero-3-phosphoethanolamine (n-C14:1) + H+ + Tetradecenoate (n-C14:1)  (periplasm)
   Genes: WP_045827942.1

153. Lysophospholipase L1 (2-acylglycerophosphoethanolamine, n-C14:1) (periplasm)
   1-Acyl-sn-glycero-3-phosphoethanolamine (n-C14:1) + H2O -> Sn-Glycero-3-phosphoethanolamine + H+ + Tetradecenoate (n-C14:1)  (periplasm)
   Genes: WP_045831331.1

154. Phospholipase A2 (phosphatidylethanolamine, n-C16:0) (periplasm)
   H2O + Phosphatidylethanolamine (dihexadecanoyl, n-C16:0) -> 1-Acyl-sn-glycero-3-phosphoethanolamine (n-C16:0) + H+ + Hexadecanoate (n-C16:0)  (periplasm)
   Genes: WP_045827942.1

155. Lysophospholipase L1 (2-acylglycerophosphoethanolamine, n-C16:0) (periplasm)
   1-Acyl-sn-glycero-3-phosphoethanolamine (n-C16:0) + H2O -> Sn-Glycero-3-phosphoethanolamine + H+ + Hexadecanoate (n-C16:0)  (periplasm)
   Genes: WP_045831331.1

156. Phospholipase A2 (phosphatidylethanolamine, n-C16:1) (periplasm)
   H2O + Phosphatidylethanolamine (dihexadec-9enoyl, n-C16:1) -> 1-Acyl-sn-glycero-3-phosphoethanolamine (n-C16:1) + H+ + Hexadecenoate (n-C16:1)  (periplasm)
   Genes: WP_045827942.1

157. Lysophospholipase L1 (2-acylglycerophosphoethanolamine, n-C16:1) (periplasm)
   1-Acyl-sn-glycero-3-phosphoethanolamine (n-C16:1) + H2O -> Sn-Glycero-3-phosphoethanolamine + H+ + Hexadecenoate (n-C16:1)  (periplasm)
   Genes: WP_045831331.1

158. Phospholipase A2 (phosphatidylethanolamine, n-C18:0) (periplasm)
   H2O + Phosphatidylethanolamine (dioctadecanoyl, n-C18:0) -> 1-Acyl-sn-glycero-3-phosphoethanolamine (n-C18:0) + H+ + Octadecanoate (n-C18:0)  (periplasm)
   Genes: WP_045827942.1

159. Lysophospholipase L1 (2-acylglycerophosphoethanolamine, n-C18:0) (periplasm)
   1-Acyl-sn-glycero-3-phosphoethanolamine (n-C18:0) + H2O -> Sn-Glycero-3-phosphoethanolamine + H+ + Octadecanoate (n-C18:0)  (periplasm)
   Genes: WP_045831331.1

160. Phospholipase A2 (phosphatidylethanolamine, n-C18:1) (periplasm)
   H2O + Phosphatidylethanolamine (dioctadec-11-enoyl, n-C18:1) -> 1-Acyl-sn-glycero-3-phosphoethanolamine (n-C18:1) + H+ + Octadecenoate (n-C18:1)  (periplasm)
   Genes: WP_045827942.1

161. Lysophospholipase L1 (2-acylglycerophosphoethanolamine, n-C18:1) (periplasm)
   1-Acyl-sn-glycero-3-phosphoethanolamine (n-C18:1) + H2O -> Sn-Glycero-3-phosphoethanolamine + H+ + Octadecenoate (n-C18:1)  (periplasm)
   Genes: WP_045831331.1

Subsystem: Glycerophospholipid metabolism